Organism: Rarobacter incanus. Proteins placed by automatic annotation (unreviewed entries).

Sub-pathway: UDP-N-acetyl-alpha-D-glucosamine from N-acetyl-alpha-D-glucosamine 1-phosphate
Step 1 of 1: UDP-N-acetylglucosamine diphosphorylase (EC 2.7.7.23); glucosamine-1-phosphate N-acetyltransferase (EC 2.3.1.157). Genes: glmU (FB389_1679, A0A542SQU1)
  N-acetyl-alpha-D-glucosamine 1-phosphate + UTP + H(+) = UDP-N-acetyl-alpha-D-glucosamine + diphosphate [RHEA:13509]
  alpha-D-glucosamine 1-phosphate + acetyl-CoA = N-acetyl-alpha-D-glucosamine 1-phosphate + CoA + H(+) [RHEA:13725]

Pathway: UDP-N-acetyl-alpha-D-glucosamine biosynthesis (nucleotide-sugar biosynthesis) in Rarobacter incanus.
